TCA cycle I (prokaryotic) in Fragilariopsis cylindrus
Subsystem of 16bestgem Fragilariopsis cylindrus, a genome-scale metabolic model of Fragilariopsis cylindrus. It holds 7 reactions and 28 genes.

- (S)-malate <=> fumarate + H2O in the cytosol. fumarase precursor, encoded by (FRACYDRAFT_209986) or (FRACYDRAFT_180252) or (FRACYDRAFT_208253) or (FRACYDRAFT_184776).
- an electron-transfer quinone + succinate <=> an electron-transfer quinol + fumarate in the cytosol. succinate dehydrogenase, encoded by (FRACYDRAFT_271472) or (FRACYDRAFT_173934) or (FRACYDRAFT_237199) or (FRACYDRAFT_227880 and FRACYDRAFT_287448) or (FRACYDRAFT_196661).
- D-threo-isocitrate + NADP+ <=> 2-oxoglutarate + CO2 + NADPH in the cytosol. isocitrate dehydrogenase, NADP-dependent, encoded by (FRACYDRAFT_168262) or (FRACYDRAFT_277597).
- 2-oxoglutarate + coenzyme A + NAD+ => succinyl-CoA + CO2 + NADH in the cytosol. 2-oxoglutarate dehydrogenase complex, encoded by (FRACYDRAFT_232580) or (FRACYDRAFT_186500) or (FRACYDRAFT_269253) or (FRACYDRAFT_271375).
- coenzyme A + ATP + succinate <=> succinyl-CoA + ADP + phosphate in the cytosol. mitochondrial succinyl-CoA synthetase alpha subunit, encoded by (FRACYDRAFT_276978 and FRACYDRAFT_226444) or (FRACYDRAFT_269015) or (FRACYDRAFT_226444) or (FRACYDRAFT_276978).
- (S)-malate + NAD+ <=> oxaloacetate + NADH + H+ in the cytosol. malate dehydrogenase, encoded by (FRACYDRAFT_275301 and FRACYDRAFT_287426) or (FRACYDRAFT_195398) or (FRACYDRAFT_239491) or (FRACYDRAFT_291625) or (FRACYDRAFT_287428) or (FRACYDRAFT_245629).
- acetyl-CoA + H2O + oxaloacetate => citrate + coenzyme A + H+ in the cytosol. condensing enzyme, encoded by (FRACYDRAFT_224559) or (FRACYDRAFT_273692).